Protein translocation > chloroplast > thylakoid membrane Tat translocation system
Vanilla planifolia, MapMan bin assignment (PLAZA 5.0)

Identifier: 23.1.6
Parent bin: Protein translocation > chloroplast
Child terms with annotated genes: Protein translocation > chloroplast > thylakoid membrane Tat translocation system > component cpTatC (3); Protein translocation > chloroplast > thylakoid membrane Tat translocation system > component Tha4 (1); Protein translocation > chloroplast > thylakoid membrane Tat translocation system > component HCF106 (2)

Protein translocation > chloroplast > thylakoid membrane Tat translocation system > component cpTatC (3):
HPP92_027135, HPP92_020138, HPP92_021566

Protein translocation > chloroplast > thylakoid membrane Tat translocation system > component Tha4 (1):
- HPP92_017518

Protein translocation > chloroplast > thylakoid membrane Tat translocation system > component HCF106 (2):
HPP92_028097, HPP92_014785
